One subsystem of EMBL GEMs Thermobispora bispora DSM 43833, a genome-scale metabolic model of Thermobispora bispora DSM 43833: 3 reactions and 3 genes.
The model file names no subsystems; reactions are grouped by the subsystem or pathway that their identifiers have in BiGG, VMH, KEGG or MetaCyc, so a group may be only a fragment of its pathway.

1. Beta-glucosidase, EC 3.2.1.74
   H2O + Cellobiose → 2 D-Glucose  (cytosol)
   Genes: WP_013132643.1

2. Alpha glucosidase, EC 3.2.1.20
   H2O + Maltose → 2 D-Glucose  (cytosol)
   Genes: WP_013132128.1

3. Maltose phosphorylase, EC 2.4.1.8
   Maltose + Phosphate → D-Glucose + Beta D Glucose 1 phosphate  (cytosol)
   Genes: WP_013133119.1

Genes: WP_013132643.1, WP_013132128.1, WP_013133119.1

Subsystem: Starch and sucrose metabolism